# GPN2
Organism: Homo sapiens
Evidence: text mining, prediction, high-throughput screens or automatic expansion of pathway diagrams; not curated as such by hand
Identifier: Q9H9Y4
Protein name: GPN-loop GTPase 2

Text-mined or predicted regulation:
E2F1 (Transcription factor E2F1) regulates transcription of GPN2 [PAZAR, DoRothEA confidence D; PMID 21310950]
Transcription factors without a cited paper, each regulates transcription of GPN2: CEBPA, CTCF, ETS1, HNF4A, TFAP2C [PAZAR, DoRothEA confidence D]; GATA3 [JASPAR, PAZAR, DoRothEA confidence C]